Pathway: Folate transport and metabolism - Acinetobacter proteolyticus
KEGG pathway aprl04981
Organism: Acinetobacter proteolyticus (Prokaryotes > Bacteria > other Gammaproteobacteria > Acinetobacter)
Projected from a reference pathway through KEGG orthologs, so not all of it need apply to this organism.
Only part of this genome's gene assignments is listed here.
Class: Organismal Systems > Digestive system

Genes
* PY247_02645: dihydrofolate reductase [K00287; EC 1.5.1.3]
* thyA (PY247_02640): thymidylate synthase [K00560; EC 2.1.1.45]
* PY247_14740: serine hydroxymethyltransferase [K00600; EC 2.1.2.1]
* PY247_21530: 5-formyltetrahydrofolate cyclo-ligase [K01934; EC 6.3.3.2]
